L-phenylalanine biosynthesis in Pandoraea oxalativorans

Class: Amino-acid biosynthesis. Proteins placed by automatic annotation (unreviewed entries).

Sub-pathway: phenylpyruvate from prephenate
Step 1 of 1: prephenate dehydratase (EC 4.2.1.51); chorismate mutase (EC 5.4.99.5). Genes: MB84_10765 (A0A0E3YDE4)
  prephenate + H(+) = 3-phenylpyruvate + CO2 + H2O [RHEA:21648]
  chorismate = prephenate [RHEA:13897]
